Pinene, camphor and geraniol degradation - Mycobacterium paraterrae
KEGG pathway mpaa00907
Organism: Mycobacterium paraterrae (Prokaryotes > Bacteria > Actinomycetota > Mycobacterium)
The steps and any description are KEGG's general ones. This genome's genes are matched to them by orthology.
Class: Metabolism > Metabolism of terpenoids and polyketides

Reactions
3-Hydroxy-3-(4-methylpent-3-en-1-yl)glutaryl-CoA => 7-Methyl-3-oxo-6-octenoyl-CoA. 3-Hydroxy-3-(4-methylpent-3-en-1-yl)glutaryl-CoA <=> 7-Methyl-3-oxo-6-octenoyl-CoA + Acetate (R08090, EC 4.1.3.4). Catalysed by hydroxymethylglutaryl-CoA lyase: MKK62_17555.
7-Methyl-3-oxo-6-octenoyl-CoA => 5-Methylhex-4-enoyl-CoA. 7-Methyl-3-oxo-6-octenoyl-CoA + CoA <=> 5-Methylhex-4-enoyl-CoA + Acetyl-CoA (R08091, EC 2.3.1.16). Catalysed by acetyl-CoA acyltransferase: MKK62_02470, MKK62_02555, MKK62_03780, MKK62_05950, MKK62_07685, MKK62_15710, MKK62_22600.
(2E)-5-Methylhexa-2,4-dienoyl-CoA => 3-Hydroxy-5-methylhex-4-enoyl-CoA. (2E)-5-Methylhexa-2,4-dienoyl-CoA + H2O <=> 3-Hydroxy-5-methylhex-4-enoyl-CoA (R08093, EC 4.2.1.17). Catalysed by enoyl-CoA hydratase: MKK62_05530, MKK62_08115, MKK62_13755, MKK62_16910; 3-hydroxyacyl-CoA dehydrogenase / enoyl-CoA hydratase / 3-hydroxybutyryl-CoA epimerase: MKK62_04095.
3-Hydroxy-5-methylhex-4-enoyl-CoA => 5-Methyl-3-oxo-4-hexenoyl-CoA. 3-Hydroxy-5-methylhex-4-enoyl-CoA + NAD+ <=> 5-Methyl-3-oxo-4-hexenoyl-CoA + NADH + H+ (R08094, EC 1.1.1.35). Catalysed by 3-hydroxyacyl-CoA dehydrogenase / enoyl-CoA hydratase / 3-hydroxybutyryl-CoA epimerase: MKK62_04095.
5-Methyl-3-oxo-4-hexenoyl-CoA => 3-Methylcrotonyl-CoA. 5-Methyl-3-oxo-4-hexenoyl-CoA + CoA <=> 3-Methylcrotonyl-CoA + Acetyl-CoA (R08095, EC 2.3.1.16). Catalysed by acetyl-CoA acyltransferase: MKK62_02470, MKK62_02555, MKK62_03780, MKK62_05950, MKK62_07685, MKK62_15710, MKK62_22600.
cis-2-Methyl-5-isopropylhexa-2,5-dienoyl-CoA => 3-Hydroxy-2,6-dimethyl-5-methylene-heptanoyl-CoA. cis-2-Methyl-5-isopropylhexa-2,5-dienoyl-CoA + H2O <=> 3-Hydroxy-2,6-dimethyl-5-methylene-heptanoyl-CoA (R06411, EC 4.2.1.17). Catalysed by enoyl-CoA hydratase: MKK62_05530, MKK62_08115, MKK62_13755, MKK62_16910; 3-hydroxyacyl-CoA dehydrogenase / enoyl-CoA hydratase / 3-hydroxybutyryl-CoA epimerase: MKK62_04095.
trans-2-Methyl-5-isopropylhexa-2,5-dienoyl-CoA => 3-Hydroxy-2,6-dimethyl-5-methylene-heptanoyl-CoA. trans-2-Methyl-5-isopropylhexa-2,5-dienoyl-CoA + H2O <=> 3-Hydroxy-2,6-dimethyl-5-methylene-heptanoyl-CoA (R06412, EC 4.2.1.17). Catalysed by enoyl-CoA hydratase: MKK62_05530, MKK62_08115, MKK62_13755, MKK62_16910; 3-hydroxyacyl-CoA dehydrogenase / enoyl-CoA hydratase / 3-hydroxybutyryl-CoA epimerase: MKK62_04095.
Links (R)-(+)-Citronellal and Citronellate. (R)-(+)-Citronellal + NAD+ + H2O <=> Citronellate + NADH + H+ (R08087, EC 1.2.1.-). Catalysed by citronellol/citronellal dehydrogenase: MKK62_18400, MKK62_23980.
Links (S)-(-)-Citronellal and Citronellate. (S)-(-)-Citronellal + NAD+ + H2O <=> Citronellate + NADH + H+ (R08096, EC 1.2.1.-). Catalysed by citronellol/citronellal dehydrogenase: MKK62_18400, MKK62_23980.
Links beta-Citronellol and (R)-(+)-Citronellal. beta-Citronellol + NAD+ <=> (R)-(+)-Citronellal + NADH + H+ (R10125, EC 1.1.1.-). Catalysed by citronellol/citronellal dehydrogenase: MKK62_18400, MKK62_23980.
Links (-)-Citronellol and (S)-(-)-Citronellal. (-)-Citronellol + NAD+ <=> (S)-(-)-Citronellal + NADH + H+ (R10126, EC 1.1.1.-). Catalysed by citronellol/citronellal dehydrogenase: MKK62_18400, MKK62_23980.
